Organism: Bacillus benzoevorans. Proteins placed by automatic annotation (unreviewed entries).

Member: glucose-6-phosphate isomerase (EC 5.3.1.9). Genes: pgi (HNR53_001597, A0A7X0LVW4)
  alpha-D-glucose 6-phosphate = beta-D-fructose 6-phosphate [RHEA:11816]
Member: triose-phosphate isomerase (EC 5.3.1.1). Genes: tpiA (HNR53_001688, A0A7X0LUZ8)
  D-glyceraldehyde 3-phosphate = dihydroxyacetone phosphate [RHEA:18585]
Member: phosphoenolpyruvate carboxykinase (ATP) (EC 4.1.1.49). Genes: pckA (HNR53_002406, A0A7X0LVA1)
  oxaloacetate + ATP = phosphoenolpyruvate + ADP + CO2 [RHEA:18617]

Pathway: gluconeogenesis (carbohydrate biosynthesis) in Bacillus benzoevorans.
